CTP biosynthesis via de novo pathway in Marinobacter salinus

Class: Pyrimidine metabolism. Proteins placed by automatic annotation (unreviewed entries).

Sub-pathway: UDP from UMP (UMPK route)
Step 1 of 1: UMP kinase (EC 2.7.4.22). Genes: pyrH (BKP64_08580, A0A1D9GL36)
  UMP + ATP = UDP + ADP [RHEA:24400]

Sub-pathway: CTP from UDP
Step 2 of 2: CTP synthase (glutamine hydrolyzing) (EC 6.3.4.2). Genes: pyrG (BKP64_08095, A0A1D9GKG8)
  UTP + L-glutamine + ATP + H2O = CTP + L-glutamate + ADP + phosphate + 2 H(+) [RHEA:26426]
  UTP + NH4(+) + ATP = CTP + ADP + phosphate + 2 H(+) [RHEA:16597]
  L-glutamine + H2O = L-glutamate + NH4(+) [RHEA:15889]
